# Lysine biosynthesis - Staphylococcus halotolerans
KEGG pathway stam00300
Organism: Staphylococcus halotolerans (Prokaryotes > Bacteria > Bacilli > Staphylococcus)
Projected from a reference pathway through KEGG orthologs, so not all of it need apply to this organism.
Only part of this genome's gene assignments is listed here.
Class: Metabolism > Amino acid metabolism

Reactions
* 4-Phospho-L-aspartate => L-Aspartate 4-semialdehyde. L-Aspartate 4-semialdehyde + Orthophosphate + NADP+ <=> 4-Phospho-L-aspartate + NADPH + H+ (R02291, EC 1.2.1.11). Catalysed by aspartate-semialdehyde dehydrogenase: AAB980_002770.
* (2S,4S)-4-Hydroxy-2,3,4,5-tetrahydrodipicolinate => 2,3,4,5-Tetrahydrodipicolinate. 2,3,4,5-Tetrahydrodipicolinate + NAD+ + H2O <=> (2S,4S)-4-Hydroxy-2,3,4,5-tetrahydrodipicolinate + NADH + H+ (R04198, EC 1.17.1.8). Catalysed by 4-hydroxy-tetrahydrodipicolinate reductase: dapB (AAB980_002760).
* (2S,4S)-4-Hydroxy-2,3,4,5-tetrahydrodipicolinate => 2,3,4,5-Tetrahydrodipicolinate. 2,3,4,5-Tetrahydrodipicolinate + NADP+ + H2O <=> (2S,4S)-4-Hydroxy-2,3,4,5-tetrahydrodipicolinate + NADPH + H+ (R04199, EC 1.17.1.8). Catalysed by 4-hydroxy-tetrahydrodipicolinate reductase: dapB.
* 2,3,4,5-Tetrahydrodipicolinate => N-Acetyl-L-2-amino-6-oxopimelate. 2,3,4,5-Tetrahydrodipicolinate + Acetyl-CoA + H2O <=> N-Acetyl-L-2-amino-6-oxopimelate + CoA (R04364, EC 2.3.1.89). Catalysed by tetrahydrodipicolinate N-acetyltransferase: dapD (AAB980_002755).
